Organism: Medicago truncatula
Source: MapMan bin assignment (PLAZA 5.0)

Genes assigned to this bin (1):
- Medtr5g004720

MapMan bin: Chromatin organisation > nucleosome remodeling > other chromatin remodeling activities > Rad54-like group > chromatin remodeling factor (RAD54)
Identifier: 12.4.8.1.1
Parent bin: Chromatin organisation > nucleosome remodeling > other chromatin remodeling activities > Rad54-like group
